Thhalv10003848m.g targets
Eutrema salsugineum, PlantRegMap

Method: promoter scan with the factor's binding motif, no further support

Genes with the motif in their promoter (801):
Thhalv10019159m.g, Thhalv10004916m.g, Thhalv10027855m.g, Thhalv10016558m.g, Thhalv10017426m.g, Thhalv10020035m.g, Thhalv10018496m.g, Thhalv10002457m.g, Thhalv10005277m.g, Thhalv10017641m.g, Thhalv10019949m.g, Thhalv10028453m.g, Thhalv10011142m.g, Thhalv10010136m.g, Thhalv10023668m.g, Thhalv10012643m.g, Thhalv10029484m.g, Thhalv10000358m.g, Thhalv10012812m.g, Thhalv10028269m.g, Thhalv10026529m.g, Thhalv10008646m.g, Thhalv10020643m.g, Thhalv10023252m.g, Thhalv10004679m.g,
Thhalv10017859m.g, Thhalv10011352m.g, Thhalv10007525m.g, Thhalv10026522m.g, Thhalv10001776m.g, Thhalv10020009m.g, Thhalv10019060m.g, Thhalv10003065m.g, Thhalv10009419m.g, Thhalv10028474m.g, Thhalv10013471m.g, Thhalv10008669m.g, Thhalv10008143m.g, Thhalv10004744m.g, Thhalv10017843m.g, Thhalv10009896m.g, Thhalv10026298m.g, Thhalv10022653m.g, Thhalv10014886m.g, Thhalv10001489m.g, Thhalv10019499m.g, Thhalv10010885m.g, Thhalv10015197m.g, Thhalv10018357m.g, Thhalv10018431m.g,
Thhalv10001408m.g, Thhalv10018441m.g, Thhalv10020565m.g, Thhalv10017315m.g, Thhalv10003732m.g, Thhalv10000769m.g, Thhalv10015535m.g, Thhalv10011663m.g, Thhalv10004616m.g, Thhalv10019268m.g, Thhalv10020114m.g, Thhalv10028424m.g, Thhalv10029233m.g, Thhalv10025901m.g, Thhalv10003120m.g, Thhalv10018565m.g, Thhalv10011492m.g, Thhalv10017725m.g, Thhalv10026604m.g, Thhalv10003007m.g, Thhalv10018337m.g, Thhalv10013807m.g, Thhalv10006330m.g, Thhalv10027095m.g, Thhalv10009022m.g,
Thhalv10010823m.g, Thhalv10001128m.g, Thhalv10027703m.g, Thhalv10003213m.g, Thhalv10022786m.g, Thhalv10029076m.g, Thhalv10011644m.g, Thhalv10013920m.g, Thhalv10029427m.g, Thhalv10020155m.g, Thhalv10005798m.g, Thhalv10006070m.g, Thhalv10028795m.g, Thhalv10028897m.g, Thhalv10016331m.g, Thhalv10021201m.g, Thhalv10015428m.g, Thhalv10005997m.g, Thhalv10023800m.g, Thhalv10028985m.g, Thhalv10000857m.g, Thhalv10010031m.g, Thhalv10003991m.g, Thhalv10013726m.g, Thhalv10007573m.g,
Thhalv10021399m.g, Thhalv10004511m.g, Thhalv10024539m.g, Thhalv10001365m.g, Thhalv10009036m.g, Thhalv10005569m.g, Thhalv10003897m.g, Thhalv10023376m.g, Thhalv10018674m.g, Thhalv10012217m.g, Thhalv10007257m.g, Thhalv10020324m.g, Thhalv10023672m.g, Thhalv10004060m.g, Thhalv10006733m.g, Thhalv10005565m.g, Thhalv10024728m.g, Thhalv10019115m.g, Thhalv10028252m.g, Thhalv10020814m.g, Thhalv10005597m.g, Thhalv10008908m.g, Thhalv10027991m.g, Thhalv10012131m.g, Thhalv10004660m.g,
Thhalv10011063m.g, Thhalv10008905m.g, Thhalv10016444m.g, Thhalv10004055m.g, Thhalv10010626m.g, Thhalv10000004m.g, Thhalv10014636m.g, Thhalv10002965m.g, Thhalv10020466m.g, Thhalv10001988m.g, Thhalv10024049m.g, Thhalv10015216m.g, Thhalv10010091m.g, Thhalv10018274m.g, Thhalv10015936m.g, Thhalv10019382m.g, Thhalv10025676m.g, Thhalv10006963m.g, Thhalv10003189m.g, Thhalv10008853m.g, Thhalv10000897m.g, Thhalv10027732m.g, Thhalv10018177m.g, Thhalv10006579m.g, Thhalv10013044m.g,
Thhalv10025848m.g, Thhalv10008865m.g, Thhalv10028610m.g, Thhalv10007578m.g, Thhalv10024038m.g, Thhalv10015997m.g, Thhalv10025596m.g, Thhalv10010236m.g, Thhalv10012000m.g, Thhalv10024694m.g, Thhalv10027404m.g, Thhalv10010290m.g, Thhalv10018712m.g, Thhalv10010184m.g, Thhalv10027976m.g, Thhalv10011086m.g, Thhalv10000330m.g, Thhalv10025118m.g, Thhalv10001900m.g, Thhalv10014252m.g, Thhalv10004073m.g, Thhalv10009765m.g, Thhalv10014591m.g, Thhalv10017057m.g, Thhalv10023873m.g,
Thhalv10007339m.g, Thhalv10008358m.g, Thhalv10001975m.g, Thhalv10008182m.g, Thhalv10029483m.g, Thhalv10022691m.g, Thhalv10016492m.g, Thhalv10003799m.g, Thhalv10004421m.g, Thhalv10003290m.g, Thhalv10015531m.g, Thhalv10027129m.g, Thhalv10026775m.g, Thhalv10005297m.g, Thhalv10003639m.g, Thhalv10001310m.g, Thhalv10024678m.g, Thhalv10003764m.g, Thhalv10000364m.g, Thhalv10016329m.g, Thhalv10022519m.g, Thhalv10023384m.g, Thhalv10011177m.g, Thhalv10026772m.g, Thhalv10011124m.g,
Thhalv10021524m.g, Thhalv10000322m.g, Thhalv10011201m.g, Thhalv10027479m.g, Thhalv10020079m.g, Thhalv10003947m.g, Thhalv10029013m.g, Thhalv10025805m.g, Thhalv10013821m.g, Thhalv10009396m.g, Thhalv10000996m.g, Thhalv10014351m.g, Thhalv10021148m.g, Thhalv10020828m.g, Thhalv10028136m.g, Thhalv10007839m.g, Thhalv10002673m.g, Thhalv10016260m.g, Thhalv10017441m.g, Thhalv10015713m.g, Thhalv10003886m.g, Thhalv10017563m.g, Thhalv10001734m.g, Thhalv10024970m.g, Thhalv10025072m.g,
Thhalv10020271m.g, Thhalv10005422m.g, Thhalv10000567m.g, Thhalv10018477m.g, Thhalv10015413m.g, Thhalv10019155m.g, Thhalv10017289m.g, Thhalv10025445m.g, Thhalv10009215m.g, Thhalv10005009m.g, Thhalv10029362m.g, Thhalv10027714m.g, Thhalv10007287m.g, Thhalv10020612m.g, Thhalv10002439m.g, Thhalv10006647m.g, Thhalv10024050m.g, Thhalv10012758m.g, Thhalv10022822m.g, Thhalv10015492m.g, Thhalv10018263m.g, Thhalv10028368m.g, Thhalv10007233m.g, Thhalv10007558m.g, Thhalv10029439m.g,
Thhalv10015162m.g, Thhalv10023094m.g, Thhalv10009779m.g, Thhalv10005509m.g, Thhalv10011840m.g, Thhalv10008917m.g, Thhalv10025421m.g, Thhalv10024212m.g, Thhalv10012984m.g, Thhalv10010496m.g, Thhalv10007198m.g, Thhalv10022237m.g, Thhalv10019907m.g, Thhalv10020755m.g, Thhalv10006347m.g, Thhalv10014005m.g, Thhalv10002071m.g, Thhalv10017712m.g, Thhalv10025284m.g, Thhalv10021293m.g, Thhalv10018401m.g, Thhalv10005531m.g, Thhalv10017351m.g, Thhalv10007950m.g, Thhalv10013601m.g,
Thhalv10022375m.g, Thhalv10013445m.g, Thhalv10013890m.g, Thhalv10013923m.g, Thhalv10010169m.g, Thhalv10024988m.g, Thhalv10015296m.g, Thhalv10001758m.g, Thhalv10005029m.g, Thhalv10008420m.g, Thhalv10019717m.g, Thhalv10019959m.g, Thhalv10025208m.g, Thhalv10009093m.g, Thhalv10021761m.g, Thhalv10028844m.g, Thhalv10022305m.g, Thhalv10025129m.g, Thhalv10015145m.g, Thhalv10010648m.g, Thhalv10024359m.g, Thhalv10016002m.g, Thhalv10023857m.g, Thhalv10008433m.g, Thhalv10004868m.g,
Thhalv10020300m.g, Thhalv10011299m.g, Thhalv10020487m.g, Thhalv10024735m.g, Thhalv10027621m.g, Thhalv10002914m.g, Thhalv10018054m.g, Thhalv10017196m.g, Thhalv10016507m.g, Thhalv10004554m.g, Thhalv10021013m.g, Thhalv10002775m.g, Thhalv10007848m.g, Thhalv10011677m.g, Thhalv10024600m.g, Thhalv10005415m.g, Thhalv10028973m.g, Thhalv10007718m.g, Thhalv10028140m.g, Thhalv10003877m.g, Thhalv10018415m.g, Thhalv10000395m.g, Thhalv10025874m.g, Thhalv10021535m.g, Thhalv10000603m.g,
Thhalv10002739m.g, Thhalv10019478m.g, Thhalv10015245m.g, Thhalv10004779m.g, Thhalv10021004m.g, Thhalv10020720m.g, Thhalv10024828m.g, Thhalv10020510m.g, Thhalv10009245m.g, Thhalv10008687m.g, Thhalv10003454m.g, Thhalv10025026m.g, Thhalv10006755m.g, Thhalv10011774m.g, Thhalv10003175m.g, Thhalv10022660m.g, Thhalv10000635m.g, Thhalv10016292m.g, Thhalv10020458m.g, Thhalv10008987m.g, Thhalv10009872m.g, Thhalv10013485m.g, Thhalv10024079m.g, Thhalv10011834m.g, Thhalv10004305m.g,
Thhalv10016249m.g, Thhalv10029387m.g, Thhalv10021103m.g, Thhalv10008062m.g, Thhalv10005836m.g, Thhalv10010262m.g, Thhalv10023169m.g, Thhalv10008005m.g, Thhalv10015348m.g, Thhalv10025229m.g, Thhalv10011976m.g, Thhalv10001053m.g, Thhalv10016524m.g, Thhalv10026240m.g, Thhalv10021502m.g, Thhalv10001126m.g, Thhalv10008220m.g, Thhalv10026589m.g, Thhalv10016585m.g, Thhalv10019714m.g, Thhalv10018990m.g, Thhalv10025360m.g, Thhalv10020711m.g, Thhalv10000293m.g, Thhalv10005792m.g,
Thhalv10011200m.g, Thhalv10007825m.g, Thhalv10026805m.g, Thhalv10003325m.g, Thhalv10015592m.g, Thhalv10006118m.g, Thhalv10014872m.g, Thhalv10004661m.g, Thhalv10012841m.g, Thhalv10017013m.g, Thhalv10014259m.g, Thhalv10024437m.g, Thhalv10022704m.g, Thhalv10018910m.g, Thhalv10007822m.g, Thhalv10023594m.g, Thhalv10023791m.g, Thhalv10012074m.g, Thhalv10017829m.g, Thhalv10000596m.g, Thhalv10027051m.g, Thhalv10020326m.g, Thhalv10023230m.g, Thhalv10010426m.g, Thhalv10002082m.g,
Thhalv10014456m.g, Thhalv10013842m.g, Thhalv10019403m.g, Thhalv10005846m.g, Thhalv10010909m.g, Thhalv10002156m.g, Thhalv10017986m.g, Thhalv10003237m.g, Thhalv10007597m.g, Thhalv10006395m.g, Thhalv10011153m.g, Thhalv10015244m.g, Thhalv10000706m.g, Thhalv10024553m.g, Thhalv10021092m.g, Thhalv10005228m.g, Thhalv10029436m.g, Thhalv10003633m.g, Thhalv10022249m.g, Thhalv10015935m.g, Thhalv10000581m.g, Thhalv10001422m.g, Thhalv10015495m.g, Thhalv10006837m.g, Thhalv10019508m.g,
Thhalv10002741m.g, Thhalv10003170m.g, Thhalv10023289m.g, Thhalv10020727m.g, Thhalv10002320m.g, Thhalv10001204m.g, Thhalv10009705m.g, Thhalv10015443m.g, Thhalv10005153m.g, Thhalv10029446m.g, Thhalv10001340m.g, Thhalv10003882m.g, Thhalv10004970m.g, Thhalv10019663m.g, Thhalv10029020m.g, Thhalv10024773m.g, Thhalv10017132m.g, Thhalv10008411m.g, Thhalv10029417m.g, Thhalv10001019m.g, Thhalv10010388m.g, Thhalv10023907m.g, Thhalv10014578m.g, Thhalv10013804m.g, Thhalv10021060m.g,
Thhalv10010801m.g, Thhalv10010766m.g, Thhalv10025214m.g, Thhalv10024789m.g, Thhalv10014054m.g, Thhalv10018126m.g, Thhalv10023763m.g, Thhalv10028571m.g, Thhalv10015329m.g, Thhalv10018847m.g, Thhalv10012992m.g, Thhalv10015228m.g, Thhalv10012605m.g, Thhalv10010381m.g, Thhalv10024167m.g, Thhalv10002956m.g, Thhalv10017578m.g, Thhalv10005704m.g, Thhalv10006565m.g, Thhalv10029366m.g, Thhalv10004449m.g, Thhalv10010860m.g, Thhalv10023829m.g, Thhalv10012173m.g, Thhalv10006765m.g,
Thhalv10008841m.g, Thhalv10005910m.g, Thhalv10019634m.g, Thhalv10014183m.g, Thhalv10010121m.g, Thhalv10008732m.g, Thhalv10000029m.g, Thhalv10000486m.g, Thhalv10024357m.g, Thhalv10024119m.g, Thhalv10026010m.g, Thhalv10013735m.g, Thhalv10001299m.g, Thhalv10018743m.g, Thhalv10027239m.g, Thhalv10024820m.g, Thhalv10005667m.g, Thhalv10005181m.g, Thhalv10001481m.g, Thhalv10021487m.g, Thhalv10010632m.g, Thhalv10028879m.g, Thhalv10015189m.g, Thhalv10014851m.g, Thhalv10022802m.g,
Thhalv10023878m.g, Thhalv10002714m.g, Thhalv10014922m.g, Thhalv10008043m.g, Thhalv10012184m.g, Thhalv10016836m.g, Thhalv10029085m.g, Thhalv10027005m.g, Thhalv10001183m.g, Thhalv10012707m.g, Thhalv10009668m.g, Thhalv10004076m.g, Thhalv10018359m.g, Thhalv10002841m.g, Thhalv10002225m.g, Thhalv10017211m.g, Thhalv10017140m.g, Thhalv10026521m.g, Thhalv10000913m.g, Thhalv10018708m.g, Thhalv10029525m.g, Thhalv10009551m.g, Thhalv10007276m.g, Thhalv10009972m.g, Thhalv10012672m.g,
Thhalv10024895m.g, Thhalv10003249m.g, Thhalv10012698m.g, Thhalv10010219m.g, Thhalv10000005m.g, Thhalv10008242m.g, Thhalv10014916m.g, Thhalv10004709m.g, Thhalv10026906m.g, Thhalv10018504m.g, Thhalv10029181m.g, Thhalv10013586m.g, Thhalv10020781m.g, Thhalv10013824m.g, Thhalv10006945m.g, Thhalv10012389m.g, Thhalv10003989m.g, Thhalv10028553m.g, Thhalv10004922m.g, Thhalv10008947m.g, Thhalv10015696m.g, Thhalv10027632m.g, Thhalv10027597m.g, Thhalv10003123m.g, Thhalv10015353m.g,
Thhalv10015563m.g, Thhalv10028923m.g, Thhalv10003544m.g, Thhalv10012195m.g, Thhalv10027871m.g, Thhalv10002761m.g, Thhalv10018559m.g, Thhalv10025463m.g, Thhalv10018219m.g, Thhalv10005650m.g, Thhalv10021958m.g, Thhalv10002020m.g, Thhalv10007685m.g, Thhalv10011025m.g, Thhalv10012457m.g, Thhalv10019582m.g, Thhalv10002396m.g, Thhalv10001039m.g, Thhalv10009510m.g, Thhalv10026912m.g, Thhalv10017363m.g, Thhalv10013503m.g, Thhalv10010781m.g, Thhalv10017866m.g, Thhalv10024108m.g,
Thhalv10004737m.g, Thhalv10002051m.g, Thhalv10003398m.g, Thhalv10024684m.g, Thhalv10005677m.g, Thhalv10012458m.g, Thhalv10009067m.g, Thhalv10002634m.g, Thhalv10022481m.g, Thhalv10013841m.g, Thhalv10006774m.g, Thhalv10027779m.g, Thhalv10017203m.g, Thhalv10008214m.g, Thhalv10026348m.g, Thhalv10016957m.g, Thhalv10009167m.g, Thhalv10009418m.g, Thhalv10003587m.g, Thhalv10023839m.g, Thhalv10007824m.g, Thhalv10026899m.g, Thhalv10003936m.g, Thhalv10024790m.g, Thhalv10023947m.g,
Thhalv10018763m.g, Thhalv10011556m.g, Thhalv10006192m.g, Thhalv10003003m.g, Thhalv10003670m.g, Thhalv10023923m.g, Thhalv10014118m.g, Thhalv10012365m.g, Thhalv10002806m.g, Thhalv10021017m.g, Thhalv10025487m.g, Thhalv10029039m.g, Thhalv10019039m.g, Thhalv10013983m.g, Thhalv10001625m.g, Thhalv10005101m.g, Thhalv10027582m.g, Thhalv10008209m.g, Thhalv10019798m.g, Thhalv10021422m.g, Thhalv10006461m.g, Thhalv10007669m.g, Thhalv10015472m.g, Thhalv10002463m.g, Thhalv10007329m.g,
Thhalv10015912m.g, Thhalv10002377m.g, Thhalv10005795m.g, Thhalv10003027m.g, Thhalv10010403m.g, Thhalv10016089m.g, Thhalv10027821m.g, Thhalv10020094m.g, Thhalv10022579m.g, Thhalv10013375m.g, Thhalv10005426m.g, Thhalv10008312m.g, Thhalv10005957m.g, Thhalv10011546m.g, Thhalv10016725m.g, Thhalv10003086m.g, Thhalv10005504m.g, Thhalv10004786m.g, Thhalv10017834m.g, Thhalv10013417m.g, Thhalv10013745m.g, Thhalv10020793m.g, Thhalv10011753m.g, Thhalv10028846m.g, Thhalv10011247m.g,
Thhalv10022359m.g, Thhalv10013157m.g, Thhalv10024703m.g, Thhalv10007069m.g, Thhalv10019184m.g, Thhalv10026620m.g, Thhalv10016058m.g, Thhalv10027147m.g, Thhalv10015327m.g, Thhalv10015545m.g, Thhalv10027784m.g, Thhalv10011141m.g, Thhalv10007920m.g, Thhalv10028306m.g, Thhalv10019076m.g, Thhalv10021328m.g, Thhalv10002258m.g, Thhalv10007228m.g, Thhalv10025184m.g, Thhalv10019385m.g, Thhalv10026198m.g, Thhalv10013992m.g, Thhalv10001516m.g, Thhalv10025436m.g, Thhalv10023271m.g,
Thhalv10028185m.g, Thhalv10018450m.g, Thhalv10012188m.g, Thhalv10022727m.g, Thhalv10002996m.g, Thhalv10026248m.g, Thhalv10000079m.g, Thhalv10014506m.g, Thhalv10015750m.g, Thhalv10019141m.g, Thhalv10020086m.g, Thhalv10010213m.g, Thhalv10020237m.g, Thhalv10021001m.g, Thhalv10028849m.g, Thhalv10021997m.g, Thhalv10016531m.g, Thhalv10006026m.g, Thhalv10028784m.g, Thhalv10009082m.g, Thhalv10011182m.g, Thhalv10002503m.g, Thhalv10025311m.g, Thhalv10016541m.g, Thhalv10000506m.g,
Thhalv10019722m.g, Thhalv10014415m.g, Thhalv10003954m.g, Thhalv10007613m.g, Thhalv10022913m.g, Thhalv10003410m.g, Thhalv10028809m.g, Thhalv10009608m.g, Thhalv10026292m.g, Thhalv10029324m.g, Thhalv10007821m.g, Thhalv10003926m.g, Thhalv10020196m.g, Thhalv10005287m.g, Thhalv10016400m.g, Thhalv10017959m.g, Thhalv10022429m.g, Thhalv10027689m.g, Thhalv10026122m.g, Thhalv10003653m.g, Thhalv10007014m.g, Thhalv10005109m.g, Thhalv10017348m.g, Thhalv10015486m.g, Thhalv10015295m.g,
Thhalv10014732m.g, Thhalv10022705m.g, Thhalv10025934m.g, Thhalv10016041m.g, Thhalv10002586m.g, Thhalv10006245m.g, Thhalv10028386m.g, Thhalv10025255m.g, Thhalv10021482m.g, Thhalv10007938m.g, Thhalv10008229m.g, Thhalv10006989m.g, Thhalv10029416m.g, Thhalv10013019m.g, Thhalv10028003m.g, Thhalv10029253m.g, Thhalv10002964m.g, Thhalv10002228m.g, Thhalv10026033m.g, Thhalv10024043m.g, Thhalv10022303m.g, Thhalv10005888m.g, Thhalv10027087m.g, Thhalv10027173m.g, Thhalv10019526m.g,
Thhalv10009793m.g, Thhalv10025756m.g, Thhalv10015674m.g, Thhalv10004375m.g, Thhalv10028766m.g, Thhalv10000143m.g, Thhalv10001419m.g, Thhalv10000249m.g, Thhalv10014510m.g, Thhalv10021759m.g, Thhalv10022848m.g, Thhalv10016191m.g, Thhalv10006162m.g, Thhalv10012775m.g, Thhalv10013696m.g, Thhalv10024952m.g, Thhalv10025088m.g, Thhalv10027648m.g, Thhalv10018398m.g, Thhalv10015333m.g, Thhalv10007655m.g, Thhalv10017917m.g, Thhalv10016718m.g, Thhalv10019378m.g, Thhalv10022692m.g,
Thhalv10012180m.g, Thhalv10028983m.g, Thhalv10019926m.g, Thhalv10010043m.g, Thhalv10018341m.g, Thhalv10026116m.g, Thhalv10012532m.g, Thhalv10023809m.g, Thhalv10012836m.g, Thhalv10015175m.g, Thhalv10027368m.g, Thhalv10002909m.g, Thhalv10004152m.g, Thhalv10011557m.g, Thhalv10007230m.g, Thhalv10001709m.g, Thhalv10010603m.g, Thhalv10026344m.g, Thhalv10015738m.g, Thhalv10008985m.g, Thhalv10003395m.g, Thhalv10017396m.g, Thhalv10029290m.g, Thhalv10022854m.g, Thhalv10026829m.g,
Thhalv10016751m.g
